Organism: Modestobacter italicus. Proteins placed by automatic annotation (unreviewed entries).

Other members. Genes: MODMU_4713 (I4F381)

Pathway: cell wall polysaccharide biosynthesis (cell wall biogenesis) in Modestobacter italicus.
